EMBL GEMs Cellulophaga tyrosinoxydans DSM 21164: Glucan Metabolism
Organism: Cellulophaga tyrosinoxydans DSM 21164
5 reactions and 4 genes.
The model file names no subsystems; reactions are grouped by the subsystem or pathway that their identifiers have in BiGG, VMH, KEGG or MetaCyc, so a group may be only a fragment of its pathway.

1. Glucan hydrolysis by beta-1,4- and beta-1,3 glucosidase (GLS)
   3 H2O + Beta-1,3/1,4-glucan (Barley, n=4, Glc beta1->3,4 Glc) => 4 D-Glucose  (cytosol)
   Genes: WP_084061415.1 or WP_084062425.1 or WP_084063150.1

2. Glucan hydrolysis by beta-1,4- and beta-1,3 glucosidase (GLS2)
   5 H2O + Beta-1,3/1,4-glucan (Barley, n=6, Glc beta1->3,4 Glc) => 6 D-Glucose  (cytosol)
   Genes: WP_084061415.1 or WP_084062425.1 or WP_084063150.1

3. Glucan hydrolysis by beta-1,4- and beta-1,3 glucosidase (GLS2e)
   249 H2O + Beta-1,3/1,4-glucan (Barley, n=1500, Glc beta1->3,4 Glc) => 250 Beta-1,3/1,4-glucan (Barley, n=6, Glc beta1->3,4 Glc)  (extracellular space)
   Genes: WP_084060673.1

4. Glucan hydrolysis by beta-1,4- and beta-1,3 glucosidase (GLS3e)
   309 H2O + Beta-1,3/1,4-glucan (Barley, n=1500, Glc beta1->3,4 Glc) => 180 Beta-1,3/1,4-glucan (Barley, n=4, Glc beta1->3,4 Glc) + 130 Beta-1,3/1,4-glucan (Barley, n=6, Glc beta1->3,4 Glc)  (extracellular space)
   Genes: WP_084060673.1

5. Glucan hydrolysis by beta-1,4- and beta-1,3 glucosidase (GLSe)
   374 H2O + Beta-1,3/1,4-glucan (Barley, n=1500, Glc beta1->3,4 Glc) => 375 Beta-1,3/1,4-glucan (Barley, n=4, Glc beta1->3,4 Glc)  (extracellular space)
   Genes: WP_084060673.1